# Pentose phosphate pathway - Arcanobacterium hippocoleae
KEGG pathway ahx00030
Organism: Arcanobacterium hippocoleae (Prokaryotes > Bacteria > Actinomycetota > Arcanobacterium)
Derived from the reference map by orthology, which does not show that the pathway is active here.
Only part of this genome's gene assignments is listed here.
Class: Metabolism > Carbohydrate metabolism

Reactions:
  D-Fructose 1,6-bisphosphate <=> D-Glyceraldehyde 3-phosphate. D-Fructose 1,6-bisphosphate <=> Glycerone phosphate + D-Glyceraldehyde 3-phosphate (R01068, EC 4.1.2.13). Catalysed by fructose-bisphosphate aldolase, class II: fbaA (RQN30_05515).
  2-Dehydro-3-deoxy-6-phospho-D-gluconate <=> D-Glyceraldehyde 3-phosphate + Pyruvate (R05605, EC 4.1.2.14). Catalysed by 2-dehydro-3-deoxyphosphogluconate aldolase / (4S)-4-hydroxy-2-oxoglutarate aldolase: eda (RQN30_09805).
  D-Fructose 6-phosphate <=> D-Fructose 1,6-bisphosphate. Diphosphate + D-Fructose 6-phosphate <=> Orthophosphate + D-Fructose 1,6-bisphosphate (R00764, EC 2.7.1.90). Catalysed by diphosphate-dependent phosphofructokinase: RQN30_00340.
  2-Deoxy-D-ribose 5-phosphate <=> D-Glyceraldehyde 3-phosphate. 2-Deoxy-D-ribose 5-phosphate <=> D-Glyceraldehyde 3-phosphate + Acetaldehyde (R01066, EC 4.1.2.4). Catalysed by deoxyribose-phosphate aldolase: deoC (RQN30_03505), deoC (RQN30_03915).
  Deoxyribose <=> 2-Deoxy-D-ribose 5-phosphate. 2-Deoxy-D-ribose 5-phosphate + ADP <=> Deoxyribose + ATP (R02750, EC 2.7.1.229). Catalysed by deoxyribokinase: rbsK (RQN30_03900).
